MapMan bin: protein > synthesis > ribosomal protein > eukaryotic > 40S subunit > S23
Species: Chlamydomonas reinhardtii
Database: MapMan bin assignment (MapMan 3, JGI v5.5)
Identifier: 29.2.1.2.1.23
Parent bin: protein > synthesis > ribosomal protein > eukaryotic > 40S subunit

Genes assigned to this bin (1):
- CHLRE_12g504200v5 (ribosomal protein S23)
